Porphyrin metabolism - Edwardsiella anguillarum
KEGG pathway ete00860
Organism: Edwardsiella anguillarum (Prokaryotes > Bacteria > Enterobacteria > Edwardsiella)
Derived from the reference map by orthology, which does not show that the pathway is active here.
Class: Metabolism > Metabolism of cofactors and vitamins

[Heme biosynthesis, plants and bacteria, glutamate => heme (module M00121, complete in this genome)]
1) L-Glutamate => L-Glutamyl-tRNA(Glu). tRNA(Glu) + L-Glutamate + ATP <=> L-Glutamyl-tRNA(Glu) + Diphosphate + AMP (R05578, EC 6.1.1.17). Catalysed by glutamyl-tRNA synthetase: gltX (ETEE_3089).
2) L-Glutamyl-tRNA(Glu) => (S)-4-Amino-5-oxopentanoate. L-Glutamyl-tRNA(Glu) + NADPH + H+ <=> (S)-4-Amino-5-oxopentanoate + tRNA(Glu) + NADP+ (R04109, EC 1.2.1.70). Catalysed by glutamyl-tRNA reductase: hemA (ETEE_3395).
3) (S)-4-Amino-5-oxopentanoate => 5-Aminolevulinate. 5-Aminolevulinate <=> (S)-4-Amino-5-oxopentanoate (R02272, EC 5.4.3.8). Catalysed by glutamate-1-semialdehyde 2,1-aminomutase: hemL (ETEE_0956).
4) 5-Aminolevulinate => Porphobilinogen. 2 5-Aminolevulinate <=> Porphobilinogen + 2 H2O (R00036, EC 4.2.1.24). Catalysed by porphobilinogen synthase: hemB (ETEE_1915).
5) Porphobilinogen => Hydroxymethylbilane. 4 Porphobilinogen + H2O <=> Hydroxymethylbilane + 4 Ammonia (R00084, EC 2.5.1.61). Catalysed by hydroxymethylbilane synthase: hemC (ETEE_1878).
6) Hydroxymethylbilane => Uroporphyrinogen III. Hydroxymethylbilane <=> Uroporphyrinogen III + H2O (R03165, EC 4.2.1.75). Catalysed by uroporphyrinogen-III synthase: hemD (ETEE_1877).
7) Uroporphyrinogen III => Coproporphyrinogen III. Uroporphyrinogen III <=> Coproporphyrinogen III + 4 CO2 (R03197, EC 4.1.1.37). Catalysed by uroporphyrinogen decarboxylase: hemE (ETEE_1938).
8) Coproporphyrinogen III => Protoporphyrinogen IX. Coproporphyrinogen III + Oxygen <=> Protoporphyrinogen IX + 2 CO2 + 2 H2O (R03220, EC 1.3.3.3). Catalysed by coproporphyrinogen III oxidase: hemF (ETEE_3074). Alternatively: Coproporphyrinogen III + 2 S-Adenosyl-L-methionine <=> Protoporphyrinogen IX + 2 CO2 + 2 L-Methionine + 2 5'-Deoxyadenosine (R06895, EC 1.3.98.3). Catalysed by oxygen-independent coproporphyrinogen III oxidase: hemN (ETEE_1721).
9) Protoporphyrinogen IX => Protoporphyrin. Protoporphyrinogen IX + 3 Quinone <=> Protoporphyrin + 3 Hydroquinone (R09489, EC 1.3.5.3). Catalysed by menaquinone-dependent protoporphyrinogen oxidase: hemG (ETEE_1923).
10) Protoporphyrin => Heme. Protoporphyrin + Fe2+ <=> Heme + 2 H+ (R00310, EC 4.98.1.1). Catalysed by protoporphyrin/coproporphyrin ferrochelatase: hemH (ETEE_2970).

[Cobalamin biosynthesis, cobyrinate a,c-diamide => cobalamin (module M00122, complete in this genome)]
1) Cob(II)yrinate a,c diamide => Adenosyl cobyrinate a,c diamide. 2 ATP + 2 Cob(II)yrinate a,c diamide + [Reduced NADPH---hemoprotein reductase] <=> 2 Triphosphate + 2 Adenosyl cobyrinate a,c diamide + [Oxidized NADPH---hemoprotein reductase] (R12184, EC 2.5.1.17). Catalysed by cob(I)alamin adenosyltransferase: cobO (ETEE_3552).
2) Adenosyl cobyrinate a,c diamide => Adenosyl cobyrinate hexaamide. Adenosyl cobyrinate a,c diamide + 4 L-Glutamine + 4 ATP + 4 H2O <=> Adenosyl cobyrinate hexaamide + 4 L-Glutamate + 4 Orthophosphate + 4 ADP (R05225, EC 6.3.5.10). Catalysed by adenosylcobyric acid synthase: cobQ (ETEE_4047), cobQ (ETEE_3895).
3) Adenosyl cobyrinate hexaamide => Adenosyl cobinamide. ATP + Adenosyl cobyrinate hexaamide + (R)-1-Aminopropan-2-ol <=> ADP + Orthophosphate + Adenosyl cobinamide (R07302, EC 6.3.1.10). Catalysed by adenosylcobinamide-phosphate synthase: cbiB (ETEE_4059).
4) Adenosyl cobinamide => Adenosyl cobinamide phosphate. Adenosyl cobinamide + ATP <=> Adenosyl cobinamide phosphate + ADP (R05221, EC 2.7.1.156). Catalysed by adenosylcobinamide kinase / adenosylcobinamide-phosphate guanylyltransferase: cobP (ETEE_4046). Alternatively: Adenosyl cobinamide + GTP <=> Adenosyl cobinamide phosphate + GDP (R06558, EC 2.7.1.156). Catalysed by adenosylcobinamide kinase / adenosylcobinamide-phosphate guanylyltransferase: cobP.
* Alternative to steps 3-4: Adenosyl cobyrinate hexaamide => Adenosyl cobinamide phosphate. Adenosyl cobyrinate hexaamide + D-1-Aminopropan-2-ol O-phosphate + ATP <=> Adenosyl cobinamide phosphate + ADP + Orthophosphate (R06529, EC 6.3.1.10). Catalysed by adenosylcobinamide-phosphate synthase: cbiB.
5) Adenosyl cobinamide phosphate => Adenosine-GDP-cobinamide. Adenosyl cobinamide phosphate + GTP <=> Adenosine-GDP-cobinamide + Diphosphate (R05222, EC 2.7.7.62). Catalysed by adenosylcobinamide kinase / adenosylcobinamide-phosphate guanylyltransferase: cobP.
6) New starting compound: Dimethylbenzimidazole => N1-(5-Phospho-alpha-D-ribosyl)-5,6-dimethylbenzimidazole. Nicotinate D-ribonucleotide + Dimethylbenzimidazole <=> Nicotinate + N1-(5-Phospho-alpha-D-ribosyl)-5,6-dimethylbenzimidazole + H+ (R04148, EC 2.4.2.21). Catalysed by nicotinate-nucleotide--dimethylbenzimidazole phosphoribosyltransferase: cobU (ETEE_3894).
7) N1-(5-Phospho-alpha-D-ribosyl)-5,6-dimethylbenzimidazole => alpha-Ribazole. N1-(5-Phospho-alpha-D-ribosyl)-5,6-dimethylbenzimidazole + H2O <=> alpha-Ribazole + Orthophosphate (R04594, EC 3.1.3.73). Catalysed by alpha-ribazole phosphatase: cobC2 (ETEE_3551).
8) Adenosine-GDP-cobinamide + alpha-Ribazole => Cobamide coenzyme. Cobamide coenzyme + GMP <=> Adenosine-GDP-cobinamide + alpha-Ribazole (R05223, EC 2.7.8.26). Catalysed by adenosylcobinamide-GDP ribazoletransferase: ETEE_3550.

[Siroheme biosynthesis, glutamyl-tRNA => siroheme (module M00846, complete in this genome)]
1) L-Glutamyl-tRNA(Glu) => (S)-4-Amino-5-oxopentanoate. Reaction R04109 (hemA), as in step 2 of module M00121.
2) (S)-4-Amino-5-oxopentanoate => 5-Aminolevulinate. Reaction R02272 (hemL), as in step 3 of module M00121.
3) 5-Aminolevulinate => Porphobilinogen. Reaction R00036 (hemB), as in step 4 of module M00121.
4) Porphobilinogen => Hydroxymethylbilane. Reaction R00084 (hemC), as in step 5 of module M00121.
5) Hydroxymethylbilane => Uroporphyrinogen III. Reaction R03165 (hemD), as in step 6 of module M00121.
6) Uroporphyrinogen III => Precorrin 2. 2 S-Adenosyl-L-methionine + Uroporphyrinogen III <=> 2 S-Adenosyl-L-homocysteine + Precorrin 2 (R03194, EC 2.1.1.107). Catalysed by uroporphyrin-III C-methyltransferase / precorrin-2 dehydrogenase / sirohydrochlorin ferrochelatase: cysG (ETEE_1482); uroporphyrin-III C-methyltransferase: hemX (ETEE_1876).
7) Precorrin 2 => Sirohydrochlorin. Precorrin 2 + NAD+ <=> Sirohydrochlorin + NADH + H+ (R03947, EC 1.3.1.76). Catalysed by uroporphyrin-III C-methyltransferase / precorrin-2 dehydrogenase / sirohydrochlorin ferrochelatase: cysG.
8) Sirohydrochlorin => Siroheme. Siroheme + 2 H+ <=> Fe2+ + Sirohydrochlorin (R02864, EC 4.99.1.4). Catalysed by uroporphyrin-III C-methyltransferase / precorrin-2 dehydrogenase / sirohydrochlorin ferrochelatase: cysG.

[Cobalamin biosynthesis, anaerobic, uroporphyrinogen III => sirohydrochlorin => cobyrinate a,c-diamide (module M00924, partly present)]
1) Uroporphyrinogen III => Precorrin 2. Reaction R03194 (cysG, hemX), as in step 6 of module M00846.
2) Precorrin 2 => Sirohydrochlorin. Reaction R03947 (cysG), as in step 7 of module M00846.
3) Sirohydrochlorin => Cobalt-sirohydrochlorin. Sirohydrochlorin + Cobalt ion <=> Cobalt-sirohydrochlorin + 2 H+ (R05807, EC 4.99.1.3). Catalysed by sirohydrochlorin cobaltochelatase: cbiK (ETEE_4050).
4) Cobalt-sirohydrochlorin => Cobalt-factor III. Cobalt-sirohydrochlorin + S-Adenosyl-L-methionine <=> Cobalt-factor III + S-Adenosyl-L-homocysteine (R05808, EC 2.1.1.151). Catalysed by precorrin-2/cobalt-factor-2 C20-methyltransferase: ETEE_4049.
5) Cobalt-factor III => Cobalt-precorrin 4. S-Adenosyl-L-methionine + Cobalt-factor III + Reduced acceptor <=> S-Adenosyl-L-homocysteine + Cobalt-precorrin 4 + Acceptor (R11580, EC 2.1.1.272). Catalysed by precorrin-3B C17-methyltransferase / cobalt-factor III methyltransferase: cobJ (ETEE_4052).
6) Cobalt-precorrin 4 => Cobalt-precorrin 5A. Cobalt-precorrin 4 + S-Adenosyl-L-methionine <=> Cobalt-precorrin 5A + S-Adenosyl-L-homocysteine (R05810, EC 2.1.1.271). Catalysed by precorrin-4/cobalt-precorrin-4 C11-methyltransferase: cobM (ETEE_4054).
7) Cobalt-precorrin 5A => Cobalt-precorrin 5B. Cobalt-precorrin 5A + H2O <=> Cobalt-precorrin 5B + Acetaldehyde (R07772, EC 3.7.1.12). Catalysed by cobalt-precorrin 5A hydrolase: cbiG (ETEE_4053).
8) Cobalt-precorrin 5B => Cobalt-precorrin 6. Cobalt-precorrin 5B + S-Adenosyl-L-methionine <=> Cobalt-precorrin 6 + S-Adenosyl-L-homocysteine (R07773, EC 2.1.1.195). Catalysed by cobalt-precorrin-5B (C1)-methyltransferase: cbiD (ETEE_4057).
9) Cobalt-precorrin 6 => Cobalt-dihydro-precorrin 6. Cobalt-precorrin 6 + NADH + H+ <=> Cobalt-dihydro-precorrin 6 + NAD+ (R05812, EC 1.3.1.106). Catalysed by precorrin-6A/cobalt-precorrin-6A reductase: cobK (ETEE_4051).
10) Cobalt-dihydro-precorrin 6 => Cobalt-precorrin 7. Cobalt-dihydro-precorrin 6 + S-Adenosyl-L-methionine <=> Cobalt-precorrin 7 + S-Adenosyl-L-homocysteine + CO2 (R07774, EC 2.1.1.196). Catalysed by cobalt-precorrin-6B (C15)-methyltransferase: cbiT (ETEE_4055).
11) Cobalt-precorrin 7 => Cobalt-precorrin 8. Cobalt-precorrin 7 + S-Adenosyl-L-methionine <=> Cobalt-precorrin 8 + S-Adenosyl-L-homocysteine (R07775, EC 2.1.1.289). Catalysed by cobalt-precorrin-7 (C5)-methyltransferase: cbiE (ETEE_4056).
12) Cobalt-precorrin 8 <=> Cobyrinate (R05814, EC 5.4.99.60). Catalysed by precorrin-8X/cobalt-precorrin-8 methylmutase: cobH (ETEE_4058).
13) Cobyrinate => Cob(II)yrinate a,c diamide. Cobyrinate + 2 L-Glutamine + 2 ATP + 2 H2O <=> Cob(II)yrinate a,c diamide + 2 L-Glutamate + 2 ADP + 2 Orthophosphate (R05815, EC 6.3.5.11). Catalysed by cobyrinic acid a,c-diamide synthase: ETEE_4060.

[Cobalamin biosynthesis, aerobic, uroporphyrinogen III => precorrin 2 => cobyrinate a,c-diamide (module M00925, partly present)]
1) Uroporphyrinogen III => Precorrin 2. Reaction R03194 (cysG, hemX), as in step 6 of module M00846.
2) Precorrin 2 => Precorrin 3A. S-Adenosyl-L-methionine + Precorrin 2 <=> S-Adenosyl-L-homocysteine + Precorrin 3A + H+ (R03948, EC 2.1.1.130). Catalysed by precorrin-2/cobalt-factor-2 C20-methyltransferase: ETEE_4049.
3) Precorrin 3A => Precorrin 3B. Reaction R05217. No gene is listed for this step.
4) Precorrin 3B => Precorrin 4. S-Adenosyl-L-methionine + Precorrin 3B <=> S-Adenosyl-L-homocysteine + Precorrin 4 (R05180, EC 2.1.1.131). Catalysed by precorrin-3B C17-methyltransferase / cobalt-factor III methyltransferase: cobJ.
5) Precorrin 4 => Precorrin 5. S-Adenosyl-L-methionine + Precorrin 4 <=> S-Adenosyl-L-homocysteine + Precorrin 5 (R05181, EC 2.1.1.133). Catalysed by precorrin-4/cobalt-precorrin-4 C11-methyltransferase: cobM.
6) Precorrin 5 => Precorrin 6X. Reaction R05219. No gene is listed for this step.
7) Precorrin 6X => Precorrin 6Y. Precorrin 6Y + NADP+ <=> Precorrin 6X + NADPH + H+ (R05150, EC 1.3.1.54). Catalysed by precorrin-6A/cobalt-precorrin-6A reductase: cobK.
8) Precorrin 6Y => Precorrin 8X. Reaction R05149. No gene is listed for this step.
9) Precorrin 8X <=> Hydrogenobyrinate (R05177, EC 5.4.99.61). Catalysed by precorrin-8X/cobalt-precorrin-8 methylmutase: cobH.
10) Hydrogenobyrinate => Hydrogenobyrinate a,c diamide. Hydrogenobyrinate + 2 L-Glutamine + 2 ATP + 2 H2O <=> Hydrogenobyrinate a,c diamide + 2 Orthophosphate + 2 L-Glutamate + 2 ADP (R05224, EC 6.3.5.9). Catalysed by cobyrinic acid a,c-diamide synthase: ETEE_4060.
11) Hydrogenobyrinate a,c diamide => Cob(II)yrinate a,c diamide. Hydrogenobyrinate a,c diamide + Cobalt ion + ATP + H2O <=> Cob(II)yrinate a,c diamide + Orthophosphate + ADP + H+ (R05227, EC 6.6.1.2). Catalysed by cobaltochelatase CobS: cobS (ETEE_p1093).

[Further reactions]
* Coproporphyrin III => Fe-coproporphyrin III. Fe-coproporphyrin III + 2 H+ <=> Coproporphyrin III + Fe2+ (R11329, EC 4.99.1.9). Catalysed by protoporphyrin/coproporphyrin ferrochelatase: hemH.
* Cob(I)yrinate a,c diamide => Adenosyl cobyrinate a,c diamide. Cob(I)yrinate a,c diamide + ATP <=> Adenosyl cobyrinate a,c diamide + Triphosphate (R05220, EC 2.5.1.17). Catalysed by cob(I)alamin adenosyltransferase: cobO.
* Uroporphyrinogen I => Coproporphyrinogen I. Uroporphyrinogen I <=> Coproporphyrinogen I + 4 CO2 (R04972, EC 4.1.1.37). Catalysed by uroporphyrinogen decarboxylase: hemE.
* Bilirubin beta-diglucuronide => D-Urobilinogen. Bilirubin beta-diglucuronide + 2 H2O + 3 Reduced acceptor <=> D-Urobilinogen + 2 D-Glucuronate + 3 Acceptor (R04979, EC 3.2.1.31). Catalysed by beta-glucuronidase: uidA (ETEE_1257).
* Cob(I)alamin => Cobamide coenzyme. ATP + Cob(I)alamin <=> Triphosphate + Cobamide coenzyme (R01492, EC 2.5.1.17). Catalysed by cob(I)alamin adenosyltransferase: cobO.
* L-Threonine => L-Threonine O-3-phosphate. L-Threonine + ATP <=> L-Threonine O-3-phosphate + ADP (R06531, EC 2.7.1.177). Catalysed by L-threonine kinase: pduX (ETEE_4061).
* L-Threonine O-3-phosphate => D-1-Aminopropan-2-ol O-phosphate. L-Threonine O-3-phosphate <=> D-1-Aminopropan-2-ol O-phosphate + CO2 (R06530, EC 4.1.1.81). Catalysed by threonine-phosphate decarboxylase: cobD (ETEE_3896).
* Cobinamide => Adenosyl cobinamide. ATP + Cobinamide <=> Triphosphate + Adenosyl cobinamide (R07268, EC 2.5.1.17). Catalysed by cob(I)alamin adenosyltransferase: cobO.

[Modules complete in this genome]
* Heme biosynthesis, plants and bacteria, glutamate => heme (M00121)
* Cobalamin biosynthesis, cobyrinate a,c-diamide => cobalamin (M00122)
* Siroheme biosynthesis, glutamyl-tRNA => siroheme (M00846)
